A KEGG organism pathway
Organism: Mycobacterium pseudoshottsii (Prokaryotes > Bacteria > Actinomycetota > Mycobacterium)
The steps and any description are KEGG's general ones. This genome's genes are matched to them by orthology.

## Reaction sequence 1
Step 1: Sulfate <=> Adenylyl sulfate. ATP + Sulfate <=> Diphosphate + Adenylyl sulfate (R00529, EC 2.7.7.4). Catalysed by bifunctional enzyme CysN/CysC: cysNC (MPSD_17430); sulfate adenylyltransferase subunit 2: cysD (MPSD_17420).
Step 2: Adenylyl sulfate => 3'-Phosphoadenylyl sulfate. ATP + Adenylyl sulfate <=> ADP + 3'-Phosphoadenylyl sulfate (R00509, EC 2.7.1.25). Catalysed by bifunctional enzyme CysN/CysC: cysNC.
Step 3: 3'-Phosphoadenylyl sulfate => Sulfite. Thioredoxin + 3'-Phosphoadenylyl sulfate <=> Thioredoxin disulfide + Sulfite + Adenosine 3',5'-bisphosphate (R02021, EC 1.8.4.8). Catalysed by phosphoadenosine phosphosulfate reductase: cysH (MPSD_37780).
Step 4: Sulfite <=> Hydrogen sulfide. Hydrogen sulfide + 3 NADP+ + 3 H2O <=> Sulfite + 3 NADPH + 3 H+ (R00858, EC 1.8.1.2). Catalysed by sulfite reductase (NADPH) flavoprotein alpha-component: MPSD_37070. Alternatively: Hydrogen sulfide + 6 Oxidized ferredoxin + 3 H2O <=> Sulfite + 6 Reduced ferredoxin + 6 H+ (R00859, EC 1.8.7.1). Catalysed by sulfite reductase (ferredoxin): sir_1 (MPSD_34970), sir_2 (MPSD_37770).

## Reaction sequence 2
Step 1: L-Serine => O-Acetyl-L-serine. L-Serine + Acetyl-CoA <=> O-Acetyl-L-serine + CoA (R00586, EC 2.3.1.30). Catalysed by serine O-acetyltransferase: cysE (MPSD_37190).
Step 2: O-Acetyl-L-serine + Hydrogen sulfide => L-Cysteine. O-Acetyl-L-serine + Hydrogen sulfide <=> L-Cysteine + Acetate (R00897, EC 2.5.1.47). Catalysed by cysteine synthase: MPSD_02980, cysK1 (MPSD_37180).

## Further reactions
3'-Phosphoadenylyl sulfate => Adenylyl sulfate. 3'-Phosphoadenylyl sulfate + H2O <=> Adenylyl sulfate + Orthophosphate (R00508, EC 3.1.3.7). Catalysed by 3'(2'), 5'-bisphosphate nucleotidase: cysQ (MPSD_32340), MPSD_35380; bifunctional oligoribonuclease and PAP phosphatase NrnA: nrnA (MPSD_19040).
O-Succinyl-L-homoserine + Hydrogen sulfide => Succinate + L-Homocysteine. O-Succinyl-L-homoserine + Hydrogen sulfide <=> L-Homocysteine + Succinate (R01288, EC 2.5.1.48, 2.5.1.-). Catalysed by cystathionine gamma-synthase: metB (MPSD_45310); O-succinylhomoserine sulfhydrylase: metZ (MPSD_07990).
Hydrogen sulfide => Polysulfide. n Hydrogen sulfide + n Quinone <=> Polysulfide + n Hydroquinone (R10152, EC 1.8.5.4). Catalysed by sulfide:quinone oxidoreductase: MPSD_28100.
Methanethiol => Dimethyl sulfide. S-Adenosyl-L-methionine + Methanethiol <=> S-Adenosyl-L-homocysteine + Dimethyl sulfide (R11546, EC 2.1.1.334). Catalysed by methanethiol S-methyltransferase: MPSD_14880.
Thiosulfate => Sulfite. Thiosulfate + Cyanide ion <=> Sulfite + Thiocyanate (R01931, EC 2.8.1.1). Catalysed by thiosulfate/3-mercaptopyruvate sulfurtransferase: sseB (MPSD_30220), cysA1 (MPSD_50510).
L-Homoserine => O-Succinyl-L-homoserine. Succinyl-CoA + L-Homoserine <=> CoA + O-Succinyl-L-homoserine (R01777, EC 2.3.1.46). Catalysed by homoserine O-acetyltransferase/O-succinyltransferase: metX (MPSD_13390).
Alkanesulfonate => Sulfite. Alkanesulfonate + Reduced FMN + Oxygen <=> Aldehyde + FMN + Sulfite + H2O (R07210, EC 1.14.14.5). Catalysed by alkanesulfonate monooxygenase: MPSD_16630.
Methanesulfonic acid => Sulfite. Methanesulfonic acid + Reduced FMN + Oxygen <=> FMN + Sulfite + H2O + Formaldehyde (R10206, EC 1.14.14.34, 1.14.14.5). Catalysed by alkanesulfonate monooxygenase: MPSD_16630.

## Other genes on the map
cysA (MPSD_37830): sulfate/thiosulfate transport system ATP-binding protein [K02045; EC 7.3.2.3]
cysT (MPSD_37850): sulfate/thiosulfate transport system permease protein [K02046]
cysW (MPSD_37840): sulfate/thiosulfate transport system permease protein [K02047]
subI (MPSD_37860): sulfate/thiosulfate transport system substrate-binding protein [K23163]

This pathway is Sulfur metabolism - Mycobacterium pseudoshottsii.
KEGG pathway mpse00920
Class: Metabolism > Energy metabolism

Sulfur is an essential element for life and the metabolism of organic sulfur compounds plays an important role in the global sulfur cycle. Sulfur occurs in various oxidation states ranging from +6 in sulfate to -2 in sulfide (H2S). Sulfate reduction can occur in both an energy consuming assimilatory pathway and an energy producing dissimilatory pathway. The assimilatory pathway, which is found in a wide range of organisms, produces reduced sulfur compounds for the biosynthesis of S-containing amino acids and does not lead to direct excretion of sulfide. In the dissimilatory pathway, which is restricted to obligatory anaerobic bacterial and archaeal lineages, sulfate (or sulfur) is the terminal electron acceptor of the respiratory chain producing large quantities of inorganic sulfide. Both pathways start from the activation of sulfate by reaction with ATP to form adenylyl sulfate (APS). In the assimilatory pathway APS is converted to 3'-phosphoadenylyl sulfate (PAPS) and then reduced to sulfite, and sulfite is further reduced to sulfide by the assimilatory sulfite reductase. In the dissimilatory pathway APS is directly reduced to sulfite, and sulfite is further reduced to sulfide by the dissimilatory sulfite reductase. The capacity for oxidation of sulfur is quite widespread among bacteria and archaea, comprising phototrophs and chemolithoautotrophs. The SOX (sulfur-oxidation) system is a well-known sulfur oxidation pathway and is found in both photosynthetic and non-photosynthetic sulfur-oxidizing bacteria. Green sulfur bacteria and purple sulfur bacteria carry out anoxygenic photosynthesis with reduced sulfur compounds such as sulfide and elemental sulfur, as well as thiosulfate (in some species with the SOX system), as the electron donor for photoautotrophic growth. In some chemolithoautotrophic sulfur oxidizers (such as Thiobacillus denitrificans), it has been suggested that dissimilatory sulfur reduction enzymes operate in the reverse direction, forming a sulfur oxidation pathway from sulfite to APS and then to sulfate.

## Modules complete in this genome
Cysteine biosynthesis, serine => cysteine (M00021)
Assimilatory sulfate reduction, sulfate => H2S (M00176)
